Carbapenem biosynthesis - Streptomyces chengbuensis
KEGG pathway sche00332
Organism: Streptomyces chengbuensis (Prokaryotes > Bacteria > Actinomycetota > Streptomyces)
The steps and any description are KEGG's general ones. This genome's genes are matched to them by orthology.
Class: Metabolism > Biosynthesis of other secondary metabolites

Carbapenems are broad-spectrum beta-lactam antibiotics, which are often considered as the antibiotics of last resort. A naturally occurring carbapenem, thienamycin, was first discovered in Streptomyces cattleya. This diagram shows how a simple carbapenem, carbapenem-3-carboxylate, is synthesized from malonyl-CoA and pyrroline-5-carboxylate. For structurally complex carbapenems, such as thienamycin, olivanic acid, epi-thienamycin and carbapenems of the OA-6129 group, uncertainty remains about the mechanism and timing for the inversion of the C-5 carbapenam bridgehead, the desaturation of the C-2/C-3 bond and the attachment of the C-2 and C-6 side chains.

Reactions
- L-Glutamate => L-Glutamyl 5-phosphate. ATP + L-Glutamate <=> ADP + L-Glutamyl 5-phosphate (R00239, EC 2.7.2.11). Catalysed by glutamate 5-kinase: proB (QRN89_11580).
- L-Glutamyl 5-phosphate => L-Glutamate 5-semialdehyde. L-Glutamate 5-semialdehyde + Orthophosphate + NADP+ <=> L-Glutamyl 5-phosphate + NADPH + H+ (R03313, EC 1.2.1.41). Catalysed by glutamate-5-semialdehyde dehydrogenase: QRN89_11570.
